Organism: Sorghum bicolor
Source: SorghumCyc 1.0.1 (computationally predicted pathway/genome database)

Steps:
1. L-leucine + α-ketoglutarate => L-glutamate + 2-ketoisocaproate (EC 2.6.1.42)
   enzyme: branched-chain-amino-acid aminotransferase, putative, expressed, encoded by Sb01g042040.1 (SB01G042040.1), Sb01g042040.2 (SB01G042040.2), Sb01g050250.1 (SB01G050250.1), Sb01g050250.2 (SB01G050250.2), Sb01g029750.1 (SB01G029750.1), Sb01g029750.2 (SB01G029750.2), Sb01g029750.3 (SB01G029750.3), Sb06g025140.1 (SB06G025140.1)
   enzyme: branched-chain-amino-acid transaminase, encoded by Sb09g008180.1 (SB09G008180.1), Sb04g010240.1 (SB04G010240.1), Sb03g000450.1 (SB03G000450.1)
   enzyme: aminotransferase, class IV family protein, expressed, encoded by Sb01g034820.1 (SB01G034820.1), Sb01g034820.2 (SB01G034820.2)
2. 2-ketoisocaproate => 3-methylbutanal + CO2 (EC 4.1.1.1)
   enzyme: pyruvate decarboxylase isozyme 2, putative, expressed, encoded by Sb02g043900.1 (SB02G043900.1), Sb09g023060.1 (SB09G023060.1), Sb01g038360.1 (SB01G038360.1), Sb03g004100.1 (SB03G004100.1), Sb03g005240.1 (SB03G005240.1)
3. 3-methylbutanal + NADH => isoamyl alcohol + NAD+ (EC 1.1.1.1)
   enzyme: oxidoreductase, putative, encoded by Sb03g005980.1 (SB03G005980.1), Sb01g049550.1 (SB01G049550.1), Sb02g012420.1 (SB02G012420.1), Sb10g001800.1 (SB10G001800.1), Sb01g029950.1 (SB01G029950.1), Sb01g029960.1 (SB01G029960.1), Sb01g029980.1 (SB01G029980.1), Sb06g021390.1 (SB06G021390.1), Sb05g005300.1 (SB05G005300.1), Sb04g001190.1 (SB04G001190.1)
   enzyme: diterpene phytoalexin precursor biosynthetic process pathway, encoded by Sb01g039880.1 (SB01G039880.1), Sb03g038730.1 (SB03G038730.1), Sb03g044825.1 (SB03G044825.1), Sb02g003960.1 (SB02G003960.1), Sb02g009510.1 (SB02G009510.1), Sb02g022080.1 (SB02G022080.1), Sb02g038140.1 (SB02G038140.1), Sb02g042115.1 (SB02G042115.1), Sb02g042120.1 (SB02G042120.1), Sb02g042130.1 (SB02G042130.1), Sb02g042140.1 (SB02G042140.1), Sb02g042150.1 (SB02G042150.1), Sb01g002510.1 (SB01G002510.1), Sb01g003880.1 (SB01G003880.1), Sb01g020280.1 (SB01G020280.1), Sb01g020300.1 (SB01G020300.1), Sb01g020310.1 (SB01G020310.1), Sb01g021640.1 (SB01G021640.1), Sb10g001485.1 (SB10G001485.1), Sb01g025590.1 (SB01G025590.1), Sb01g025595.1 (SB01G025595.1), Sb09g003150.1 (SB09G003150.1), Sb09g008793.1 (SB09G008793.1), Sb09g009580.1 (SB09G009580.1), Sb09g027400.1 (SB09G027400.1), Sb07g020000.1 (SB07G020000.1), Sb07g027700.1 (SB07G027700.1), Sb06g009610.1 (SB06G009610.1), Sb06g013960.1 (SB06G013960.1), Sb06g013970.1 (SB06G013970.1), Sb06g015240.1 (SB06G015240.1), Sb01g032550.1 (SB01G032550.1), Sb06g023000.1 (SB06G023000.1), Sb06g023010.1 (SB06G023010.1), Sb06g023020.1 (SB06G023020.1), Sb06g023030.1 (SB06G023030.1), Sb06g023040.1 (SB06G023040.1), Sb06g024030.1 (SB06G024030.1), Sb06g024040.1 (SB06G024040.1), Sb06g024040.2 (SB06G024040.2), Sb06g028400.1 (SB06G028400.1), Sb06g028410.1 (SB06G028410.1), Sb06g032720.1 (SB06G032720.1), Sb05g004530.1 (SB05G004530.1), Sb05g018520.1 (SB05G018520.1), Sb05g019130.1 (SB05G019130.1), Sb05g025820.1 (SB05G025820.1), Sb05g025825.1 (SB05G025825.1), Sb05g025827.1 (SB05G025827.1), Sb05g025830.1 (SB05G025830.1), Sb05g025840.1 (SB05G025840.1), Sb05g025845.1 (SB05G025845.1), Sb05g025860.1 (SB05G025860.1), Sb05g027900.1 (SB05G027900.1), Sb04g001160.1 (SB04G001160.1), Sb04g001170.1 (SB04G001170.1), Sb04g001180.1 (SB04G001180.1), Sb04g026840.1 (SB04G026840.1), Sb01g038050.1 (SB01G038050.1), Sb04g033320.1 (SB04G033320.1), Sb04g033330.1 (SB04G033330.1), Sb04g033340.1 (SB04G033340.1), Sb04g035770.1 (SB04G035770.1), Sb04g037250.1 (SB04G037250.1), Sb03g000430.1 (SB03G000430.1)
   enzyme: unnamed (annotated "ENTBACSYN-PWY"), encoded by Sb03g030150.1 (SB03G030150.1)
   enzyme: dehydrogenase/reductase SDR family member on chromosome X precursor, putative, expressed, encoded by Sb02g022590.1 (SB02G022590.1)
   enzyme: zinc-binding alcohol dehydrogenase domain-containing protein 2, putative, expressed, encoded by Sb02g026720.1 (SB02G026720.1), Sb02g026730.1 (SB02G026730.1)
   enzyme: alcohol dehydrogenase 3, putative, expressed, encoded by Sb01g044580.1 (SB01G044580.1), Sb01g044590.1 (SB01G044590.1), Sb02g039600.1 (SB02G039600.1), Sb02g039600.2 (SB02G039600.2), Sb02g039600.3 (SB02G039600.3), Sb02g039610.1 (SB02G039610.1), Sb02g039610.2 (SB02G039610.2), Sb02g039610.3 (SB02G039610.3)
   enzyme: peroxisomal multifunctional enzyme type 2, putative, expressed, encoded by Sb02g031670.1 (SB02G031670.1), Sb02g031680.1 (SB02G031680.1), Sb08g009110.1 (SB08G009110.1), Sb08g009110.2 (SB08G009110.2), Sb06g010860.1 (SB06G010860.1), Sb04g020450.1 (SB04G020450.1)
   enzyme: oxidoreductase, putative, expressed, encoded by Sb02g040840.1 (SB02G040840.1), Sb01g001700.1 (SB01G001700.1), Sb01g013080.1 (SB01G013080.1), Sb01g015790.1 (SB01G015790.1), Sb08g022850.1 (SB08G022850.1), Sb06g013980.1 (SB06G013980.1), Sb06g013990.1 (SB06G013990.1), Sb06g018720.1 (SB06G018720.1), Sb05g009990.1 (SB05G009990.1), Sb05g009990.2 (SB05G009990.2), Sb05g009990.3 (SB05G009990.3), Sb05g017960.1 (SB05G017960.1), Sb04g020710.1 (SB04G020710.1), Sb04g022790.1 (SB04G022790.1)
   enzyme: alcohol dehydrogenase class 3, putative, expressed, encoded by Sb01g008730.1 (SB01G008730.1), Sb01g008730.2 (SB01G008730.2), Sb01g008730.3 (SB01G008730.3), Sb01g025570.1 (SB01G025570.1), Sb01g025580.1 (SB01G025580.1), Sb05g009350.1 (SB05G009350.1), Sb05g009360.1 (SB05G009360.1), Sb04g027090.1 (SB04G027090.1), Sb04g037050.1 (SB04G037050.1)
   enzyme: steroid dehydrogenase SPM2, putative, encoded by Sb01g047620.1 (SB01G047620.1), Sb10g010930.1 (SB10G010930.1), Sb10g010932.1 (SB10G010932.1), Sb10g010960.1 (SB10G010960.1), Sb10g010990.1 (SB10G010990.1), Sb10g011020.1 (SB10G011020.1), Sb06g020580.1 (SB06G020580.1), Sb06g020600.1 (SB06G020600.1), Sb01g035200.1 (SB01G035200.1), Sb04g025020.1 (SB04G025020.1)
   enzyme: signal recognition particle receptor beta subunit, putative, encoded by Sb08g000320.1 (SB08G000320.1)

Genes (145): Sb01g042040.1, Sb01g042040.2, Sb01g050250.1, Sb01g050250.2, Sb09g008180.1, Sb04g010240.1, Sb03g000450.1, Sb01g029750.1, Sb01g029750.2, Sb01g029750.3, Sb06g025140.1, Sb01g034820.1, Sb01g034820.2, Sb02g043900.1, Sb09g023060.1, Sb01g038360.1, Sb03g004100.1, Sb03g005240.1, Sb03g005980.1, Sb01g039880.1, Sb01g049550.1, Sb03g030150.1, Sb03g038730.1, Sb03g044825.1, Sb02g003960.1, Sb02g009510.1, Sb02g012420.1, Sb02g022080.1, Sb02g022590.1, Sb02g026720.1, Sb02g026730.1, Sb01g044580.1, Sb01g044590.1, Sb02g031670.1, Sb02g031680.1, Sb02g038140.1, Sb02g039600.1, Sb02g039600.2, Sb02g039600.3, Sb02g039610.1, Sb02g039610.2, Sb02g039610.3, Sb02g040840.1, Sb02g042115.1, Sb02g042120.1, Sb02g042130.1, Sb02g042140.1, Sb02g042150.1, Sb01g001700.1, Sb01g002510.1, Sb01g003880.1, Sb01g008730.1, Sb01g008730.2, Sb01g008730.3, Sb01g013080.1, Sb01g047620.1, Sb01g015790.1, Sb01g020280.1, Sb01g020300.1, Sb01g020310.1, Sb01g021640.1, Sb10g001485.1, Sb10g001800.1, Sb10g010930.1, Sb10g010932.1, Sb10g010960.1, Sb10g010990.1, Sb10g011020.1, Sb01g025570.1, Sb01g025580.1, Sb01g025590.1, Sb01g025595.1, Sb09g003150.1, Sb09g008793.1, Sb09g009580.1, Sb09g027400.1, Sb08g000320.1, Sb08g009110.1, Sb08g009110.2, Sb01g029950.1, Sb01g029960.1, Sb01g029980.1, Sb08g022850.1, Sb07g020000.1, Sb07g027700.1, Sb06g009610.1, Sb06g010860.1, Sb06g013960.1, Sb06g013970.1, Sb06g013980.1, Sb06g013990.1, Sb06g015240.1, Sb01g032550.1, Sb06g018720.1, Sb06g020580.1, Sb06g020600.1, Sb06g021390.1, Sb06g023000.1, Sb06g023010.1, Sb06g023020.1, Sb06g023030.1, Sb06g023040.1, Sb06g024030.1, Sb06g024040.1, Sb06g024040.2, Sb06g028400.1, Sb06g028410.1, Sb06g032720.1, Sb05g004530.1, Sb05g005300.1, Sb05g009350.1, Sb05g009360.1, Sb05g009990.1, Sb05g009990.2, Sb05g009990.3, Sb05g017960.1, Sb05g018520.1, Sb05g019130.1, Sb01g035200.1, Sb05g025820.1, Sb05g025825.1, Sb05g025827.1, Sb05g025830.1, Sb05g025840.1, Sb05g025845.1, Sb05g025860.1, Sb05g027900.1, Sb04g001160.1, Sb04g001170.1, Sb04g001180.1, Sb04g001190.1, Sb04g020450.1, Sb04g020710.1, Sb04g022790.1, Sb04g025020.1, Sb04g026840.1, Sb04g027090.1, Sb01g038050.1, Sb04g033320.1, Sb04g033330.1, Sb04g033340.1, Sb04g035770.1, Sb04g037050.1, Sb04g037250.1, Sb03g000430.1

The pathway described above is: leucine degradation III

Identifier: PWY-5076
Synonyms: Ehrlich pathway
Pathway class: Leucine Degradation
Expected taxonomic range: Fungi
Evidence: computational
